beta-Alanine metabolism - Mycobacterium paragordonae
KEGG pathway mpag00410
Organism: Mycobacterium paragordonae (Prokaryotes > Bacteria > Actinomycetota > Mycobacterium)
The steps and any description are KEGG's general ones. This genome's genes are matched to them by orthology.
Class: Metabolism > Metabolism of other amino acids

[Reactions]
Propanoyl-CoA <=> Propenoyl-CoA. Propanoyl-CoA + Oxygen <=> Propenoyl-CoA + Hydrogen peroxide (R12356, EC 1.3.3.6). Catalysed by acyl-CoA oxidase: C0J29_20260.
Propenoyl-CoA <=> 3-Hydroxypropionyl-CoA. 3-Hydroxypropionyl-CoA <=> Propenoyl-CoA + H2O (R03045, EC 4.2.1.17). Catalysed by enoyl-CoA hydratase: C0J29_24225, C0J29_12920, C0J29_09620; 3-hydroxyacyl-CoA dehydrogenase / enoyl-CoA hydratase / 3-hydroxybutyryl-CoA epimerase: C0J29_25705.
3-Oxopropanoate => Acetyl-CoA. 3-Oxopropanoate + CoA + NAD+ <=> Acetyl-CoA + CO2 + NADH + H+ (R00705, EC 1.2.1.18, 1.2.1.27). Catalysed by malonate-semialdehyde dehydrogenase (acetylating) / methylmalonate-semialdehyde dehydrogenase: mmsA (C0J29_30740), mmsA (C0J29_05955).
3-Oxopropanoate => Acetyl-CoA. 3-Oxopropanoate + CoA + NADP+ <=> Acetyl-CoA + CO2 + NADPH + H+ (R00706, EC 1.2.1.18). Catalysed by malonate-semialdehyde dehydrogenase (acetylating) / methylmalonate-semialdehyde dehydrogenase: mmsA.
beta-Alanine <=> 3-Oxopropanoate. beta-Alanine + 2-Oxoglutarate <=> 3-Oxopropanoate + L-Glutamate (R00908, EC 2.6.1.19). Catalysed by 4-aminobutyrate aminotransferase / (S)-3-amino-2-methylpropionate transaminase / 5-aminovalerate transaminase: gabT (C0J29_12155).
beta-Alanine => Pantothenate. ATP + (R)-Pantoate + beta-Alanine <=> AMP + Diphosphate + Pantothenate (R02473, EC 6.3.2.1). Catalysed by pantoate--beta-alanine ligase: C0J29_28055.
L-Aspartate => beta-Alanine. L-Aspartate <=> beta-Alanine + CO2 (R00489, EC 4.1.1.11, 4.1.1.15). Catalysed by aspartate 1-decarboxylase: C0J29_28050; glutamate decarboxylase: C0J29_06175.
3-Aminopropanal => beta-Alanine. 3-Aminopropanal + NAD+ + H2O <=> beta-Alanine + NADH + H+ (R00904, EC 1.2.1.3). Catalysed by aldehyde dehydrogenase (NAD+): C0J29_21625, C0J29_23295, C0J29_23670, C0J29_25900, C0J29_26950, C0J29_30765, C0J29_02040, C0J29_02670, C0J29_15825.
4-Aminobutyraldehyde => 4-Aminobutanoate. 4-Aminobutyraldehyde + NAD+ + H2O <=> 4-Aminobutanoate + NADH + H+ (R02549, EC 1.2.1.3). Catalysed by aldehyde dehydrogenase (NAD+): C0J29_21625, C0J29_23295, C0J29_23670, C0J29_25900, C0J29_26950, C0J29_30765, C0J29_02040, C0J29_02670, C0J29_15825.

[Compounds on the reference map, across all species]
Acetyl-CoA; L-Aspartate; Malonyl-CoA; beta-Alanine; Propanoyl-CoA; Uracil; L-Histidine; 3-Oxopropanoate; Spermidine; 4-Aminobutanoate; Malonate; Carnosine; 5,6-Dihydrouracil; 4-Aminobutyraldehyde; Spermine; Propynoate; Pantothenate; Propenoyl-CoA; 1,3-Diaminopropane; 3-Hydroxypropanoate; N-Acetyl-beta-alanine; beta-Alanyl-N(pi)-methyl-L-histidine; beta-Alanyl-CoA; 3-Ureidopropionate; D-4'-Phosphopantothenate; Quinolinate; beta-Alanyl-L-arginine; beta-Alanyl-L-lysine; 3-Aminopropanal; 3-Hydroxypropionyl-CoA; beta-Nitropropanoate; 3-Aminopropiononitrile

[Related pathways]
Fatty acid biosynthesis; Pyrimidine metabolism; Alanine, aspartate and glutamate metabolism; Arginine and proline metabolism; Cyanoamino acid metabolism; Propanoate metabolism; Pantothenate and CoA biosynthesis
